Regulon: Aradu.R9F07 targets
Species: Arachis duranensis
Database: PlantRegMap
Method: promoter motif matches that lie in conserved elements or pass the FunTFBS conservation filter

Targets with a functional binding site (FunTFBS) (11):
Aradu.PLQ27 Aradu.TDC45 Aradu.F48KW Aradu.T7MUN Aradu.31PM4 Aradu.Q5BHT Aradu.Y12NL Aradu.95XQH Aradu.94WDB Aradu.C4YD0 Aradu.L542Q

Targets with a motif in a conserved element (135):
Aradu.GH8FF, Aradu.FWN9T, Aradu.9RZ6U, Aradu.C9E56, Aradu.88GDF, Aradu.00Z8E, Aradu.F2AKD, Aradu.91GFH, Aradu.RI1GB, Aradu.EZ25P, Aradu.8N2HA, Aradu.27Y2W, Aradu.LBJ9G, Aradu.ZJ1WN, Aradu.N4B3B, Aradu.T8IMJ, Aradu.I17CD, Aradu.M7KAA, Aradu.RBV6Z, Aradu.BGP6I, Aradu.FJZ7Z, Aradu.9Y4J3, Aradu.43YMY, Aradu.DES3N, Aradu.9B02D,
Aradu.2W9TG, Aradu.52XVD, Aradu.Y3EUN, Aradu.SKS95, Aradu.10CJJ, Aradu.QU35D, Aradu.KS2FL, Aradu.E222H, Aradu.MHP8M, Aradu.M77JY, Aradu.Z5G5W, Aradu.K8BR4, Aradu.JF030, Aradu.28UGC, Aradu.AK8B2, Aradu.AZC7U, Aradu.0KF8R, Aradu.XR6FZ, Aradu.3Y26A, Aradu.EC2U8, Aradu.93CE1, Aradu.H7KNI, Aradu.X7GDX, Aradu.F40D1, Aradu.I4C9Q,
Aradu.W0IT8, Aradu.L6509, Aradu.G9W58, Aradu.QZ61T, Aradu.SW7ZD, Aradu.I45ZR, Aradu.YS103, Aradu.5BZ0Z, Aradu.V1MDS, Aradu.X4EEU, Aradu.P2N5M, Aradu.7H4PH, Aradu.I7CBI, Aradu.XT75Q, Aradu.1N9W3, Aradu.ZD40P, Aradu.XIY30, Aradu.I50CA, Aradu.6MW2E, Aradu.6NR0H, Aradu.TRH94, Aradu.J3LFY, Aradu.YJ28C, Aradu.VA6J0, Aradu.78EMP,
Aradu.2R68R, Aradu.RE718, Aradu.I327H, Aradu.29H1P, Aradu.P82QW, Aradu.YR7RF, Aradu.W2UK2, Aradu.1U8X3, Aradu.T247R, Aradu.K5PGN, Aradu.L2J91, Aradu.GC0ND, Aradu.8I40K, Aradu.22647, Aradu.U3X2M, Aradu.4G8YD, Aradu.9T4H8, Aradu.29AEB, Aradu.5D2P0, Aradu.A4QZ4, Aradu.R4X4H, Aradu.3141H, Aradu.LF8KX, Aradu.8IK9I, Aradu.0YP72,
Aradu.ET8VH, Aradu.BAA8F, Aradu.45B7A, Aradu.KD7QN, Aradu.91S58, Aradu.FZ70I, Aradu.KSI0H, Aradu.76V5M, Aradu.EFH8P, Aradu.UW32B, Aradu.FTW0W, Aradu.268F1, Aradu.04DG8, Aradu.N0WEE, Aradu.L195Q, Aradu.16RDZ, Aradu.55BLM, Aradu.IC7S4, Aradu.A2CMF, Aradu.H9EEY, Aradu.D5VFR, Aradu.D8UNY, Aradu.A3EFP, Aradu.X1W4U, Aradu.Q62IU,
Aradu.95TME, Aradu.L1VNA, Aradu.WP4QF, Aradu.7908M, Aradu.V7KHD, Aradu.36930, Aradu.P7XGK, Aradu.PJ23Y, Aradu.VX49E, Aradu.DX46F
